Reactions with no subsystem in unclassified Clostridiales 1 (metagenomic species pangenome msp_1228) (part 1 of 2)
Subsystem of Gut microbiome atlas model msp_1228, a genome-scale metabolic model of unclassified Clostridiales 1 (metagenomic species pangenome msp_1228). It holds 343 reactions.

reaction | equation | compartment | EC | gene rule | PMID
rxn00106: Triphosphate phosphohydrolase | Phosphate + PPi -> H2O + Triphosphate | cytosol | 3.6.1.25, 3.6.1.1 | - | -
rxn10052: adenylate kinase (Inorganic triphosphate) | AMP + H+ + Triphosphate <-> ADP + PPi | cytosol | 2.7.4.3 | - | -
rxn00137: Adenosine 3',5'-bisphosphate 3'(2')-phosphohydrolase | H2O + Adenosine 3-5-bisphosphate -> Phosphate + AMP + H+ | cytosol | 3.1.3.7 | - | -
rxn00142: S-Adenosyl-L-homocysteine aminohydrolase | NH3 + S-Inosyl-L-homocysteine -> H2O + S-Adenosyl-homocysteine + H+ | cytosol | 3.5.4.28 | - | -
rxn09557: uroporphyrinogen methyltransferase | 2 S-Adenosyl-L-methionine + UroporphyrinogenIII <-> 2 S-Adenosyl-homocysteine + 4 H+ + Sirohydrochlorin | cytosol | 2.1.1.107 | - | -
rxn12221: sirohydrochlorin ferrochelatase | Fe2+ + Sirohydrochlorin <-> 2 H+ + Siroheme | cytosol | - | - | -
Biomass_Bacteria | 54.613 H2O + 59.98 ATP + 0.001787 NAD + 4.5e-05 NADH + 0.000335 NADPH + 0.000112 NADP + 0.000168 CoA + 0.01128 NH3 + 0.000223 FAD + 0.000223 Pyridoxal phosphate + 0.000223 S-Adenosyl-L-methionine + 0.000279 Acetyl-CoA + 0.2557 L-Glutamate + 0.000223 Heme + 0.003008 Mn2+ + 0.5953 Glycine + 0.003008 Zn2+ + 0.4991 L-Alanine + 0.2091 GTP + 0.3334 L-Lysine + 0.2342 L-Aspartate + 0.000223 GSH + 0.00376 Sulfate + 0.2874 L-Arginine + 0.1298 CTP + 0.2557 L-Glutamine + 0.2097 L-Serine + 0.000223 TPP + 0.003008 Cu2+ + 0.1493 L-Methionine + 0.1401 UTP + 0.004512 Ca2+ + 0.05523 L-Tryptophan + 0.18 L-Phenylalanine + 0.134 L-Tyrosine + 3.1e-05 Malonyl-CoA + 9.8e-05 Succinyl-CoA + 0.08899 L-Cysteine + 0.000223 Tetrahydrofolate + 0.004512 Cl- + 0.4378 L-Leucine + 0.02481 dATP + 0.03327 Putrescine + 0.0921 L-Histidine + 0.000223 5-10-Methylenetetrahydrofolate + 0.2148 L-Proline + 0.2342 L-Asparagine + 0.003008 Co2+ + 0.4119 L-Valine + 0.2465 L-Threonine + 0.000223 10-Formyltetrahydrofolate + 0.000223 Chorismate + 0.000223 Riboflavin + 0.02561 dGTP + 0.007519 Mg + 0.006744 Spermidine + 0.2823 L-Isoleucine + 0.000223 5-Methyltetrahydrofolate + 0.02561 dCTP + 0.02481 TTP + 0.000223 Siroheme + 5.5e-05 Bactoprenyl diphosphate + 0.006767 Fe2+ + 0.006767 fe3 + 0.001345 two linked disacharide tripeptide murein units (uncrosslinked, middle of chain) + 0.000605 two disacharide linked murein units, tripeptide crosslinked tetrapeptide (A2pm->D-ala) (middle of chain) + 0.005381 two linked disacharide tetrapeptide murein units (uncrosslinked, middle of chain) + 0.005448 two disacharide linked murein units, tetrapeptide corsslinked tetrapeptide (A2pm->D-ala) (middle of chain) + 0.000673 three disacharide linked murein units (tetrapeptide crosslinked tetrapeptide (A2pm->D-ala) & tetrapeptide corsslinked tetrapeptide (A2pm->D-ala)) (middle of chain) -> 59.81 ADP + 58.8062 Phosphate + 0.7498 PPi + 59.81 H+ + Biomass | cytosol | - | - | -
rxn00547: ATP:D-fructose 6-phosphotransferase | ATP + D-Fructose -> ADP + D-fructose-6-phosphate | cytosol | 2.7.1.1, 2.7.1.4 | - | -
rxn00551: Pyrophosphate:D-fructose-6-phosphate 1-phosphotransferase | PPi + D-fructose-6-phosphate -> Phosphate + H+ + D-fructose-1,6-bisphosphate | cytosol | 2.7.1.90 | - | -
rxn00554: CTP:D-fructose-6-phosphate 1-phosphotransferase | CTP + D-fructose-6-phosphate -> CDP + D-fructose-1,6-bisphosphate | cytosol | 2.7.1.11 | - | -
rxn00556: UTP:D-fructose-6-phosphate 1-phosphotransferase | UTP + D-fructose-6-phosphate -> UDP + D-fructose-1,6-bisphosphate | cytosol | 2.7.1.11 | - | -
rxn00557: ITP:D-fructose-6-phosphate 1-phosphotransferase | ITP + D-fructose-6-phosphate -> IDP + D-fructose-1,6-bisphosphate | cytosol | 2.7.1.11 | - | -
rxn08067: adentylate kinase (ITP) | AMP + ITP <-> ADP + IDP | cytosol | 2.7.4.3 | - | -
rxn00558: D-Glucose-6-phosphate ketol-isomerase | D-glucose-6-phosphate <-> D-fructose-6-phosphate | cytosol | 5.3.1.9 | - | -
rxn00622: Glycerophosphodiester glycerophosphohydrolase | H2O + Glycerophosphodiester -> Alcohol + Glycerol-3-phosphate | cytosol | 3.1.4.46 | - | -
rxn05269: G3POA_BS | Glycerol-3-phosphate + 0.1 Palmitoyl-CoA + 0.03 strcoa + 0.03 Myristoyl-CoA + 0.07 fa11coa + 0.17 fa12coa + 0.01 fa1coa + 0.2 fa3coa + 0.34 fa4coa + 0.05 fa6coa <-> CoA + 0.01 1ag3p_BS | cytosol | 2.3.1.15 | - | -
rxn10410: glycerol-3-phosphate O-acyltransferase | Glycerol-3-phosphate + 0.1 Palmitoyl-CoA + 0.03 strcoa + 0.03 Myristoyl-CoA + 0.07 Iso-C17:0 CoA + 0.17 Anteiso-C17:0 CoA + 0.01 Iso-C14:0 CoA + 0.2 Iso-C15:0 CoA + 0.34 Anteiso-C15:0 CoA + 0.05 Iso-C16:0 CoA <-> CoA + 0.01 1ag3p_BS | cytosol | 2.3.1.15 | - | -
rxn08546: glycerol-3-phosphate acyltransferase (C12:0) | Glycerol-3-phosphate + Dodecanoyl-ACP -> ACP + 1-dodecanoyl-sn-glycerol 3-phosphate | cytosol | 2.3.1.15 | - | -
rxn08085: 1-tetradec-7-enoyl-sn-glycerol 3-phosphate O-acyltransferase (n-C14:1) | Tetradecenoyl-ACP + 1-tetradec-7-enoyl-sn-glycerol 3-phosphate <-> ACP + 1,2-ditetradec-7-enoyl-sn-glycerol 3-phosphate | cytosol | 2.3.1.51 | - | -
rxn08089: 1-octadec-7-enoyl-sn-glycerol 3-phosphate O-acyltransferase (n-C18:1) | Octadecenoyl-ACP + 1-octadec-11-enoyl-sn-glycerol 3-phosphate <-> ACP + 1,2-dioctadec-11-enoyl-sn-glycerol 3-phosphate | cytosol | 2.3.1.51 | - | -
rxn08548: glycerol-3-phosphate acyltransferase (C14:1) | Glycerol-3-phosphate + Tetradecenoyl-ACP <-> ACP + 1-tetradec-7-enoyl-sn-glycerol 3-phosphate | cytosol | 2.3.1.15 | - | -
rxn08552: glycerol-3-phosphate acyltransferase (C18:1) | Glycerol-3-phosphate + Octadecenoyl-ACP <-> ACP + 1-octadec-11-enoyl-sn-glycerol 3-phosphate | cytosol | 2.3.1.15 | - | -
rxn08802: Lysophospholipase L1 (2-acylglycerophosphotidate, n-C18:1) (periplasm) | H2O + 1-octadec-11-enoyl-sn-glycerol 3-phosphate -> H+ + Glycerol-3-phosphate + octadecenoate | cytosol | 3.1.1.5 | - | -
rxn08547: glycerol-3-phosphate acyltransferase (C14:0) | Glycerol-3-phosphate + Myristoyl-ACP -> ACP + 1-tetradecanoyl-sn-glycerol 3-phosphate | cytosol | 2.3.1.15 | - | -
rxn08084: 1-tetradecanoyl-sn-glycerol 3-phosphate O-acyltransferase (n-C14:0) | Myristoyl-ACP + 1-tetradecanoyl-sn-glycerol 3-phosphate -> ACP + 1,2-ditetradecanoyl-sn-glycerol 3-phosphate | cytosol | 2.3.1.51 | - | -
rxn08307: CDP-diacylglycerol synthetase (n-C14:0) | CTP + 1,2-ditetradecanoyl-sn-glycerol 3-phosphate <-> PPi + CDP-1,2-ditetradecanoylglycerol | cytosol | 2.7.7.41 | - | -
rxn09109: Phosphatidylglycerol synthase (n-C14:0) | Glycerol-3-phosphate + CDP-1,2-ditetradecanoylglycerol <-> CMP + Phosphatidylglycerophosphate ditetradecanoyl | cytosol | 2.7.8.5 | - | -
rxn08797: Lysophospholipase L1 (2-acylglycerophosphotidate, n-C14:0) (periplasm) | H2O + 1-tetradecanoyl-sn-glycerol 3-phosphate -> H+ + Glycerol-3-phosphate + Myristic acid | cytosol | 3.1.1.5 | - | -
rxn08549: glycerol-3-phosphate acyltransferase (C16:0) | Glycerol-3-phosphate + Palmitoyl-ACP -> ACP + 1-hexadecanoyl-sn-glycerol 3-phosphate | cytosol | 2.3.1.15 | - | -
rxn08086: 1-hexadecanoyl-sn-glycerol 3-phosphate O-acyltransferase (n-C16:0) | Palmitoyl-ACP + 1-hexadecanoyl-sn-glycerol 3-phosphate -> ACP + 1,2-dihexadecanoyl-sn-glycerol 3-phosphate | cytosol | 2.3.1.51 | - | -
rxn08309: CDP-diacylglycerol synthetase (n-C16:0) | CTP + 1,2-dihexadecanoyl-sn-glycerol 3-phosphate <-> PPi + CDP-1,2-dihexadecanoylglycerol | cytosol | 2.7.7.41 | - | -
rxn09111: Phosphatidylglycerol synthase (n-C16:0) | Glycerol-3-phosphate + CDP-1,2-dihexadecanoylglycerol -> CMP + Phosphatidylglycerophosphate dihexadecanoyl | cytosol | 2.7.8.5 | - | -
rxn08799: Lysophospholipase L1 (2-acylglycerophosphotidate, n-C16:0) (periplasm) | H2O + 1-hexadecanoyl-sn-glycerol 3-phosphate -> H+ + Glycerol-3-phosphate + Palmitate | cytosol | 3.1.1.5 | - | -
rxn08550: glycerol-3-phosphate acyltransferase (C16:1) | Glycerol-3-phosphate + Hexadecenoyl-ACP -> ACP + 1-hexadec-9-enoyl-sn-glycerol 3-phosphate | cytosol | 2.3.1.15 | - | -
rxn08087: 1-hexadec-7-enoyl-sn-glycerol 3-phosphate O-acyltransferase (n-C16:1) | Hexadecenoyl-ACP + 1-hexadec-9-enoyl-sn-glycerol 3-phosphate -> ACP + 1,2-dihexadec-9-enoyl-sn-glycerol 3-phosphate | cytosol | 2.3.1.51 | - | -
rxn08310: CDP-diacylglycerol synthetase (n-C16:1) | CTP + 1,2-dihexadec-9-enoyl-sn-glycerol 3-phosphate <-> PPi + CDP-1,2-dihexadec-9-enoylglycerol | cytosol | 2.7.7.41 | - | -
rxn09112: Phosphatidylglycerol synthase (n-C16:1) | Glycerol-3-phosphate + CDP-1,2-dihexadec-9-enoylglycerol <-> CMP + Phosphatidylglycerophosphate dihexadec-9-enoyl | cytosol | 2.7.8.5 | - | -
rxn08800: Lysophospholipase L1 (2-acylglycerophosphotidate, n-C16:1) (periplasm) | H2O + 1-hexadec-9-enoyl-sn-glycerol 3-phosphate -> H+ + Glycerol-3-phosphate + hexadecenoate | cytosol | 3.1.1.5 | - | -
rxn08551: glycerol-3-phosphate acyltransferase (C18:0) | Glycerol-3-phosphate + Octadecanoyl-ACP -> ACP + 1-octadecanoyl-sn-glycerol 3-phosphate | cytosol | 2.3.1.15 | - | -
rxn08088: 1-octadecanoyl-sn-glycerol 3-phosphate O-acyltransferase (n-C18:0) | Octadecanoyl-ACP + 1-octadecanoyl-sn-glycerol 3-phosphate -> ACP + 1,2-dioctadecanoyl-sn-glycerol 3-phosphate | cytosol | 2.3.1.51 | - | -
rxn08311: CDP-diacylglycerol synthetase (n-C18:0) | CTP + 1,2-dioctadecanoyl-sn-glycerol 3-phosphate <-> PPi + CDP-1,2-dioctadecanoylglycerol | cytosol | 2.7.7.41 | - | -
rxn09113: Phosphatidylglycerol synthase (n-C18:0) | Glycerol-3-phosphate + CDP-1,2-dioctadecanoylglycerol <-> CMP + Phosphatidylglycerophosphate dioctadecanoyl | cytosol | 2.7.8.5 | - | -
rxn08801: Lysophospholipase L1 (2-acylglycerophosphotidate, n-C18:0) (periplasm) | H2O + 1-octadecanoyl-sn-glycerol 3-phosphate -> H+ + Glycerol-3-phosphate + ocdca | cytosol | 3.1.1.5 | - | -
rxn09108: Phosphatidylglycerol synthase (n-C12:0) | Glycerol-3-phosphate + CDP-1,2-didodecanoylglycerol <-> CMP + Phosphatidylglycerophosphate didodecanoyl | cytosol | 2.7.8.5 | - | -
rxn09110: Phosphatidylglycerol synthase (n-C14:1) | Glycerol-3-phosphate + CDP-1,2-ditetradec-7-enoylglycerol <-> CMP + Phosphatidylglycerophosphate ditetradec-7-enoyl | cytosol | 2.7.8.5 | - | -
rxn09114: Phosphatidylglycerol synthase (n-C18:1) | Glycerol-3-phosphate + CDP-1,2-dioctadec-11-enoylglycerol <-> CMP + Phosphatidylglycerophosphate dioctadec-11-enoyl | cytosol | 2.7.8.5 | - | -
rxn10202: palmitoyl-glycerol-3-phosphate O-acyltransferase | Glycerol-3-phosphate + Palmitoyl-CoA -> CoA + 1-hexadecanoyl-sn-glycerol 3-phosphate | cytosol | 2.3.1.15 | - | -
rxn10211: palmitoyl-1-acylglycerol-3-phosphate O-acyltransferase | Palmitoyl-CoA + 1-hexadecanoyl-sn-glycerol 3-phosphate -> CoA + 1,2-dihexadecanoyl-sn-glycerol 3-phosphate | cytosol | 2.3.1.51 | - | -
rxn10203: myristoyl-glycerol-3-phosphate O-acyltransferase | Glycerol-3-phosphate + Myristoyl-CoA -> CoA + 1-tetradecanoyl-sn-glycerol 3-phosphate | cytosol | 2.3.1.15 | - | -
rxn10212: myristoyl-1-acylglycerol-3-phosphate O-acyltransferase | Myristoyl-CoA + 1-tetradecanoyl-sn-glycerol 3-phosphate -> CoA + 1,2-ditetradecanoyl-sn-glycerol 3-phosphate | cytosol | 2.3.1.51 | - | -
rxn10205: isoheptadecanoyl-glycerol-3-phosphate O-acyltransferase | Glycerol-3-phosphate + fa11coa -> CoA + 1-isoheptadecanoyl-sn-glycerol 3-phosphate | cytosol | 2.3.1.15 | - | -
rxn10214: isoheptadecanoyl-1-acylglycerol-3-phosphate O-acyltransferase | fa11coa + 1-isoheptadecanoyl-sn-glycerol 3-phosphate -> CoA + 1,2-diisoheptadecanoyl-sn-glycerol 3-phosphate | cytosol | 2.3.1.51 | - | -
rxn10220: isoheptadecanoyl-phosphatidate cytidylyltransferase | CTP + 1,2-diisoheptadecanoyl-sn-glycerol 3-phosphate <-> PPi + CDP-1,2-diisoheptadecanoylglycerol | cytosol | 2.7.7.41 | - | -
rxn10259: isoheptadecanoyl-CDPdiacylglycerol:sn-glycerol-3-phosphate 3-phosphatidyltransferase | Glycerol-3-phosphate + CDP-1,2-diisoheptadecanoylglycerol -> CMP + Diisoheptadecanoylphosphatidylglycerophosphate | cytosol | 2.7.8.5 | - | -
rxn10206: anteisoheptadecanoyl-glycerol-3-phosphate O-acyltransferase | Glycerol-3-phosphate + fa12coa -> CoA + 1-anteisoheptadecanoyl-sn-glycerol 3-phosphate | cytosol | 2.3.1.15 | - | -
rxn10215: anteisoheptadecanoyl-1-acylglycerol-3-phosphate O-acyltransferase | fa12coa + 1-anteisoheptadecanoyl-sn-glycerol 3-phosphate -> CoA + 1,2-dianteisoheptadecanoyl-sn-glycerol 3-phosphate | cytosol | 2.3.1.51 | - | -
rxn10221: anteisoheptadecanoyl-phosphatidate cytidylyltransferase | CTP + 1,2-dianteisoheptadecanoyl-sn-glycerol 3-phosphate <-> PPi + CDP-1,2-dianteisoheptadecanoylglycerol | cytosol | 2.7.7.41 | - | -
rxn10260: anteisoheptadecanoyl-CDPdiacylglycerol:sn-glycerol-3-phosphate 3-phosphatidyltransferase | Glycerol-3-phosphate + CDP-1,2-dianteisoheptadecanoylglycerol -> CMP + Dianteisoheptadecanoylphosphatidylglycerophosphate | cytosol | 2.7.8.5 | - | -
rxn10207: isotetradecanoyl-glycerol-3-phosphate O-acyltransferase | Glycerol-3-phosphate + fa1coa -> CoA + 1-isotetradecanoyl-sn-glycerol 3-phosphate | cytosol | 2.3.1.15 | - | -
rxn10216: isotetradecanoyl-1-acylglycerol-3-phosphate O-acyltransferase | fa1coa + 1-isotetradecanoyl-sn-glycerol 3-phosphate -> CoA + 1,2-diisotetradecanoyl-sn-glycerol 3-phosphate | cytosol | 2.3.1.51 | - | -
rxn10222: isotetradecanoyl-phosphatidate cytidylyltransferase | CTP + 1,2-diisotetradecanoyl-sn-glycerol 3-phosphate <-> PPi + CDP-1,2-diisotetradecanoylglycerol | cytosol | 2.7.7.41 | - | -
rxn10261: isotetradecanoyl-CDPdiacylglycerol:sn-glycerol-3-phosphate 3-phosphatidyltransferase | Glycerol-3-phosphate + CDP-1,2-diisotetradecanoylglycerol -> CMP + Diisotetradecanoylphosphatidylglycerophosphate | cytosol | 2.7.8.5 | - | -
rxn10208: isopentadecanoyl-glycerol-3-phosphate O-acyltransferase | Glycerol-3-phosphate + fa3coa -> CoA + 1-isopentadecanoyl-sn-glycerol 3-phosphate | cytosol | 2.3.1.15 | - | -
rxn10217: isopentadecanoyl-1-acylglycerol-3-phosphate O-acyltransferase | fa3coa + 1-isopentadecanoyl-sn-glycerol 3-phosphate -> CoA + 1,2-diisopentadecanoyl-sn-glycerol 3-phosphate | cytosol | 2.3.1.51 | - | -
rxn10223: isopentadecanoyl-phosphatidate cytidylyltransferase | CTP + 1,2-diisopentadecanoyl-sn-glycerol 3-phosphate <-> PPi + CDP-1,2-diisopentadecanoylglycerol | cytosol | 2.7.7.41 | - | -
rxn10262: isopentadecanoyl-CDPdiacylglycerol:sn-glycerol-3-phosphate 3-phosphatidyltransferase | Glycerol-3-phosphate + CDP-1,2-diisopentadecanoylglycerol -> CMP + Diisopentadecanoylphosphatidylglycerophosphate | cytosol | 2.7.8.5 | - | -
rxn10209: anteisopentadecanoyl-glycerol-3-phosphate O-acyltransferase | Glycerol-3-phosphate + fa4coa -> CoA + 1-anteisopentadecanoyl-sn-glycerol 3-phosphate | cytosol | 2.3.1.15 | - | -
rxn10218: anteisopentadecanoyl-1-acylglycerol-3-phosphate O-acyltransferase | fa4coa + 1-anteisopentadecanoyl-sn-glycerol 3-phosphate -> CoA + 1,2-dianteisopentadecanoyl-sn-glycerol 3-phosphate | cytosol | 2.3.1.51 | - | -
rxn10224: anteisopentadecanoyl-phosphatidate cytidylyltransferase | CTP + 1,2-dianteisopentadecanoyl-sn-glycerol 3-phosphate <-> PPi + CDP-1,2-dianteisopentadecanoylglycerol | cytosol | 2.7.7.41 | - | -
rxn10263: anteisopentadecanoyl-CDPdiacylglycerol:sn-glycerol-3-phosphate 3-phosphatidyltransferase | Glycerol-3-phosphate + CDP-1,2-dianteisopentadecanoylglycerol -> CMP + Dianteisopentadecanoylphosphatidylglycerophosphate | cytosol | 2.7.8.5 | - | -
rxn10210: isohexadecanoyl-glycerol-3-phosphate O-acyltransferase | Glycerol-3-phosphate + fa6coa -> CoA + 1-isohexadecanoyl-sn-glycerol 3-phosphate | cytosol | 2.3.1.15 | - | -
rxn10219: isohexadecanoyl-1-acylglycerol-3-phosphate O-acyltransferase | fa6coa + 1-isohexadecanoyl-sn-glycerol 3-phosphate -> CoA + 1,2-diisohexadecanoyl-sn-glycerol 3-phosphate | cytosol | 2.3.1.51 | - | -
rxn10225: isohexadecanoyl-phosphatidate cytidylyltransferase | CTP + 1,2-diisohexadecanoyl-sn-glycerol 3-phosphate <-> PPi + CDP-1,2-diisohexadecanoylglycerol | cytosol | 2.7.7.41 | - | -
rxn10264: isohexadecanoyl-CDPdiacylglycerol:sn-glycerol-3-phosphate 3-phosphatidyltransferase | Glycerol-3-phosphate + CDP-1,2-diisohexadecanoylglycerol -> CMP + Diisohexadecanoylphosphatidylglycerophosphate | cytosol | 2.7.8.5 | - | -
rxn08454: fatty-acid-CoA ligase (octadecanoate transport via vectoral Co-A coupling) | ATP + CoA + H+ + ocdca -> PPi + AMP + strcoa | cytosol | 6.2.1.3 | - | -
rxn10213: stearoyl-1-acylglycerol-3-phosphate O-acyltransferase | strcoa + 1-octadecanoyl-sn-glycerol 3-phosphate -> CoA + 1,2-dioctadecanoyl-sn-glycerol 3-phosphate | cytosol | 2.3.1.51 | - | -
rxn08453: fatty-acid-CoA ligase (hexadecenoate transport via vectoral Co-A coupling) | ATP + CoA + H+ + hexadecenoate -> PPi + AMP + Hexadecenoyl-CoA | cytosol | 6.2.1.3 | - | -
rxn08455: fatty-acid-CoA ligase (octadecenoate transport via vectoral Co-A coupling) | ATP + CoA + H+ + octadecenoate -> PPi + AMP + Octadecenoyl-CoA | cytosol | 6.2.1.3 | - | -
rxn08798: Lysophospholipase L1 (2-acylglycerophosphotidate, n-C14:1) (periplasm) | H2O + 1-tetradec-7-enoyl-sn-glycerol 3-phosphate -> H+ + Glycerol-3-phosphate + tetradecenoate | cytosol | 3.1.1.5 | - | -
rxn08451: fatty-acid-CoA ligase (tetradecenoate transport via vectoral Co-A coupling) | ATP + CoA + H+ + tetradecenoate -> PPi + AMP + Tetradecenoyl-CoA | cytosol | 6.2.1.3 | - | -
rxn08312: CDP-diacylglycerol synthetase (n-C18:1) | CTP + 1,2-dioctadec-11-enoyl-sn-glycerol 3-phosphate <-> PPi + CDP-1,2-dioctadec-11-enoylglycerol | cytosol | 2.7.7.41 | - | -
rxn08308: CDP-diacylglycerol synthetase (n-C14:1) | CTP + 1,2-ditetradec-7-enoyl-sn-glycerol 3-phosphate <-> PPi + CDP-1,2-ditetradec-7-enoylglycerol | cytosol | 2.7.7.41 | - | -
rxn08083: 1-tetradecanoyl-sn-glycerol 3-phosphate O-acyltransferase (n-C12:0) | Dodecanoyl-ACP + 1-dodecanoyl-sn-glycerol 3-phosphate -> ACP + 1,2-didodecanoyl-sn-glycerol 3-phosphate | cytosol | 2.3.1.51 | - | -
rxn08306: CDP-diacylglycerol synthetase (n-C12:0) | CTP + 1,2-didodecanoyl-sn-glycerol 3-phosphate <-> PPi + CDP-1,2-didodecanoylglycerol | cytosol | 2.7.7.41 | - | -
rxn08796: Lysophospholipase L1 (2-acylglycerophosphotidate, n-C12:0) (periplasm) | H2O + 1-dodecanoyl-sn-glycerol 3-phosphate -> H+ + Glycerol-3-phosphate + ddca | cytosol | 3.1.1.5 | - | -
rxn08449: fatty-acid-CoA ligase (dodecanoate transport via vectoral Co-A coupling) | ATP + CoA + H+ + ddca -> PPi + AMP + Lauroyl-CoA | cytosol | 6.2.1.3 | - | -
rxn00743: Glycerone phosphate phosphohydrolase (alkaline optimum) | H2O + Glycerone-phosphate -> Phosphate + H+ + Glycerone | cytosol | 3.1.3.1 | - | -
rxn00796: Dethiobiotin:sulfur sulfurtransferase | 2 S + Dethiobiotin -> BIOT + H2S | cytosol | 2.8.1.6 | - | -
rxn06726: Biotin:apo-[acetyl-CoA:carbondioxide ligase (ADP-forming)] ligase | ATP + H+ + BIOT + Apo-[acetyl-CoA carboxylase] -> PPi + AMP + Holo-[acetyl-CoA carboxylase] | cytosol | 6.3.4.15 | - | -
rxn00889: sn-Glycero-3-phospho-1-inositol glycerophosphohydrolase | H2O + sn-glycero-3-Phospho-1-inositol -> Glycerol-3-phosphate + L-Inositol | cytosol | 3.1.4.44, 3.1.4.46 | - | -
rxn00925: Phenol sulfate sulfohydrolase | H2O + Arylsulfate -> Sulfate + H+ + Phenol | cytosol | 3.1.6.1 | - | -
rxn00955: S-(5-deoxy-D-ribos-5-yl)-L-homocysteine homocysteine-lyase | H2O + S-Ribosylhomocysteine -> D-Ribose + Homocysteine | cytosol | 4.4.1.21 | - | -
rxn01228: Lactose 6-phosphate galactohydrolase | H2O + Lactose-6-phosphate -> Phosphate + H+ + LACT | cytosol | 3.2.1.23 | - | -
rxn00816: Lactose galactohydrolase | H2O + LACT -> D-Glucose + Galactose | cytosol | 3.2.1.108, 3.2.1.23 | - | -
rxn08129: Amylomaltase (maltohexaose) | Maltose + Maltohexaose <-> D-Glucose + Maltoheptaose | cytosol | 2.4.1.25 | - | -
rxn08607: D-glucose O-acetyltransferase | Acetyl-CoA + D-Glucose -> CoA + 6-Acetyl-D-glucose | cytosol | 2.3.1.79 | - | -
rxn09502: Glucokinase | ATP + D-Glucose -> ADP + beta-D-Glucose 6-phosphate | cytosol | 2.7.1.2 | - | -
rxn09978: beta-glucosidase (methyl-alpha-D-glucoside) | H2O + alpha-Methyl-D-glucoside <-> D-Glucose + Methanol | cytosol | 3.2.1.21 | - | -
rxn09979: beta-glucosidase | H2O + beta-Methylglucoside <-> D-Glucose + Methanol | cytosol | 3.2.1.21 | - | -
rxn08582: aldose-1-epimerase | beta D-Galactose <-> Galactose | cytosol | 5.1.3.3 | - | -
rxn01237: butanoate:NAD+ delta2-oxidoreductase | NADH + H+ + 2-Butenoate -> NAD + Butyrate | cytosol | 1.3.1.31 | - | -
rxn01259: Isomaltose 6-alpha-D-glucanohydrolase | H2O + Brachiose -> 2 D-Glucose | cytosol | 3.2.1.10 | - | -
rxn01346: CTP:Sedoheptulose 7-phosphate 1-phosphotransferase | CTP + Sedoheptulose7-phosphate -> CDP + Sedoheptulose 1,7-bisphosphate | cytosol | 2.7.1.11 | - | -
rxn01348: ITP:Sedoheptulose 7-phosphate 1-phosphotransferase | ITP + Sedoheptulose7-phosphate -> IDP + Sedoheptulose 1,7-bisphosphate | cytosol | 2.7.1.11 | - | -
rxn01650: Pyrimidine-nucleoside:orthophosphate alpha-D-ribosyltransferase | Phosphate + N-D-Ribosylpyrimidine <-> Pyrimidine + Ribose 1-phosphate | cytosol | 2.4.2.2 | - | -
rxn01684: Purine nucleoside:orthophosphate ribosyltransferase | Phosphate + H+ + Nebularine <-> Purine + Ribose 1-phosphate | cytosol | 2.4.2.1 | - | -
rxn01741: Shikimate:NADP+ 5-oxidoreductase | NADPH + H+ + 5-Dehydroshikimate -> NADP + Shikimate | cytosol | 1.1.1.25 | - | -
rxn01982: 2-Acyl-sn-glycero-3-phosphocholine acylhydrolase | H2O + 3-Lysolecithin -> Carboxylic acid + H+ + Glycerophosphocholine | cytosol | 3.1.1.5 | - | -
rxn02023: (R)-10-Hydroxystearate 10-hydro-lyase | H2O + Oleate -> (R)-10-Hydroxystearate | cytosol | 4.2.1.53 | - | -
rxn02138: dTDPglucose 4-epimerase | dTDPglucose <-> dTDP-galactose | cytosol | 5.1.3.2 | - | -
rxn02195: 3'-Ribonucleotide phosphohydrolase | H2O + 3'-Ribonucleotide -> Phosphate + H+ + Ribonucleoside | cytosol | 3.1.3.6 | - | -
rxn02454: Nucleoside-2',3'-cyclic-phosphate 3'-nucleotidohydrolase | H2O + 2',3'-Cyclic nucleotide -> Nucleoside 3'-phosphate | cytosol | 3.1.4.16 | - | -
rxn02581: Galactosylglycerol galactohydrolase | H2O + Galactosylglycerol -> Glycerol + Galactose | cytosol | 3.2.1.23 | - | -
rxn02822: Digalactosylceramide galactohydrolase | H2O + Digalactosylceramide -> Galactose + Cerebroside | cytosol | 3.2.1.22 | - | -
rxn02875: N-Acetylmuramoyl-Ala amidohydrolase | H2O + N-Acetylmuramoyl-Ala <-> L-Alanine + N-Acetyl-D-muramoate | cytosol | 3.5.1.28 | - | -
rxn14346: N-Acetylmuramoyl-Ala amidohydrolase | H2O + N-Acetylmuramoyl-Ala <-> L-Alanine + N-Acetylmuramate | cytosol | 3.5.1.28 | - | -
rxn03094: Glycodeoxycholate amidohydrolase | H2O + Glycodeoxycholate <-> Glycine + Deoxycholate | cytosol | 3.5.1.24 | - | -
rxn03095: Taurodeoxycholate amidohydrolase | H2O + Taurodeoxycholate <-> Taurine + Deoxycholate | cytosol | 3.5.1.24 | - | -
rxn03102: 1-(1-Alkenyl)-sn-glycero-3-phosphocholine acylhydrolase | H2O + 1-Alkenylglycerophosphocholine -> H+ + Glycerophosphocholine + Alkenate | cytosol | 3.1.1.5 | - | -
rxn03264: ATP:L-methione S-adenosyltransferase | H2O + ATP + Selenomethionine <-> Phosphate + PPi + Se-Adenosylselenomethionine | cytosol | 2.5.1.6 | - | -
rxn03282 | NAD + 5beta-Cholestane-3alpha,7alpha,26-triol <-> NADH + H+ + 3alpha,7alpha-Dihydroxy-5beta-cholestan-26-al | cytosol | 1.1.1.1 | - | -
rxn03374: Selenocystathionine Lysteine-lyase (deaminating) | H2O + Selenocystathionine <-> NH3 + 2-Oxobutyrate + Selenocysteine | cytosol | 4.4.1.1 | - | -
rxn05940: 2-oxobutanoate:ferredoxin 2-oxidoreductase (CoA-propionylating) | CoA + 2-Oxobutyrate + Oxidizedferredoxin <-> CO2 + H+ + Propionyl-CoA + Reducedferredoxin | cytosol | 1.2.7.1, 1.2.7.2 | - | -
rxn05937: Ferredoxin:NADP+ oxidoreductase | NADP + H+ + Reducedferredoxin <-> NADPH + Oxidizedferredoxin | cytosol | 1.18.1.2 | - | -
rxn05759: Reduced ferredoxin:H+ oxidoreductase | 2 Oxidizedferredoxin + H2 -> 2 H+ + 2 Reducedferredoxin | cytosol | 1.12.7.2 | - | -
rxn05939: 2-oxoglutarate synthase (rev) | CO2 + H+ + Succinyl-CoA + Reducedferredoxin <-> CoA + 2-Oxoglutarate + Oxidizedferredoxin | cytosol | 1.2.7.3 | - | -
rxn02339: 4-Hydroxy-L-glutamate:2-oxoglutarate aminotransferase | 2-Oxoglutarate + 4-Hydroxy-L-glutamate <-> L-Glutamate + 4-Hydroxy-2-oxoglutarate | cytosol | 2.6.1.23, 2.6.1.1 | - | -
rxn01210: 10-Formyltetrahydrofolate:L-glutamate ligase (ADP-forming) | ATP + L-Glutamate + 10-Formyltetrahydrofolate -> ADP + Phosphate + H+ + 10-Formyl-THF-L-glutamate | cytosol | 6.3.2.12, 6.3.2.17 | - | -
rxn06882: 10-Formyltetrahydrofolyl L-glutamate:L-glutamate gamma-ligase | ATP + L-Glutamate + 10-Formyl-THF-L-glutamate -> ADP + Phosphate + H+ + 10-Formyl-THF-polyglutamate | cytosol | 6.3.2.17 | - | -
rxn11732 | NADH + 2-Oxoglutarate + H+ -> NAD + 2-Hydroxyglutarate | cytosol | 1.1.1.95 | - | -
rxn05938 | CoA + Pyruvate + Oxidizedferredoxin -> CO2 + Acetyl-CoA + H+ + Reducedferredoxin | cytosol | 1.2.7.1 | - | -
rxn01133: Acetyl-CoA:maltose O-acetyltransferase | Acetyl-CoA + Maltose -> CoA + Acetyl-maltose | cytosol | 2.3.1.79 | - | -
rxn02199: Acetyl-CoA:chloramphenicol O3-acetyltransferase | Acetyl-CoA + Chloramphenicol -> CoA + Chloramphenicol 3-acetate | cytosol | 2.3.1.28 | - | -
rxn06190: Acyl-CoA:beta-D-galactoside 6-acetyltransferase | Acetyl-CoA + beta-D-Galactoside -> CoA + 6-Acetyl-beta-D-galactoside | cytosol | 2.3.1.18 | - | -
rxn06673: Acetyl-CoA:carbon-dioxide ligase (ADP-forming) | Acetyl-CoA + Carboxybiotin-carboxyl-carrier protein -> Malonyl-CoA + Holo-[carboxylase] | cytosol | 6.4.1.2 | - | -
rxn03378: Se-Adenosylselenohomocysteine hydrolase | H2O + Se-Adenosylselenohomocysteine <-> Adenosine + Selenohomocysteine | cytosol | 3.3.1.1 | - | -
rxn03387: Bilirubin beta-diglucuronide glucuronosohydrolase | 2 H2O + 4 H+ + Bilirubin-bisglucuronoside -> 2 Glucuronate + D-Urobilinogen | cytosol | 3.2.1.31 | - | -
rxn11641: Bilirubin beta-diglucuronide glucuronosohydrolase | 2 H2O + 6 H+ + Bilirubin-bisglucuronoside + Donor <-> 2 Glucuronate + D-Urobilinogen + Oxidized donor | cytosol | 1.-.-.-, 3.2.1.31 | - | -
rxn03409: Undecaprenyl-diphospho-N-acetylmuramoyl-(N-acetylglucosamine)- | ATP + NH3 + Undecaprenyl-diphospho-N-acetylmuramoyl--N-acetylglucosamine-L-ala-D-glu-meso-2-6-diaminopimeloyl-D-ala-D-ala -> ADP + Phosphate + H+ + Undecaprenyl-diphospho-N-acetylmuramoyl-(N-acetylglucosamine)-L-alanyl-D-glutaminyl-meso-2,6-diaminopimeloyl-D-alanyl-D-alanine | cytosol | 6.3.1.2 | - | -
rxn03462: Gal-beta1->3GalNAc-beta1->4Gal-beta1->4Glc-beta1->1'Cer | H2O + GA1 -> Galactose + GA2 | cytosol | 3.2.1.23 | - | -
rxn03548 | trans-3-Chloro-2-propene-1-ol -> 2 H+ + 3-Chloroallyl aldehyde | cytosol | 1.1.1.1 | - | -
rxn03549 | cis-3-Chloro-2-propene-1-ol -> 2 H+ + 3-Chloroallyl aldehyde | cytosol | 1.1.1.1 | - | -
rxn03608: 2-Hydroxy-5-methyl-cis,cis-muconic semialdehyde formylhydrolase | H2O + 2-Hydroxy-5-methyl-cis,cis-muconic semialdehyde -> Formate + H+ + 2-Oxohex-trans-4-enoate | cytosol | 3.7.1.9 | - | -
rxn06947: Formyl-L-methionyl peptide amidohydrolase | H2O + Formyl-L-methionyl peptide <-> Formate + H+ + Methionyl peptide | cytosol | 3.5.1.88 | - | -
rxn03891: trans-hexaprenyltranstransferase | Isopentenyldiphosphate + all-trans-Hexaprenyl diphosphate -> PPi + all-trans-Heptaprenyl diphosphate | cytosol | 2.5.1.30 | - | -
rxn12008 | Isopentenyldiphosphate + all-trans-Heptaprenyl diphosphate -> PPi + Farnesylfarnesylgeraniol | cytosol | 2.5.1.- | - | -
rxn05028: (E)-octaprenyl-diphosphate:isopentenyl-diphosphate | Isopentenyldiphosphate + Farnesylfarnesylgeraniol -> PPi + Solanesyl diphosphate | cytosol | 2.5.1.11 | - | -
rxn14012: (E)-nonaprenyl-diphosphate:isopentenyl-diphosphatenonaprenyltranstransferase | Isopentenyldiphosphate + Solanesyl diphosphate -> PPi + all trans Decaprenyl diphosphate | cytosol | 2.5.1.- | - | -
rxn05030: di-trans,poly-cis-decaprenyl-diphosphate:isopentenyl-diphosphate | Isopentenyldiphosphate + all trans Decaprenyl diphosphate -> PPi + Bactoprenyl diphosphate | cytosol | 2.5.1.31 | - | -
rxn08958: murein polymerizing transglycosylase 2 (three linked units) | Undecaprenyl-diphospho-N-acetylmuramoyl--N-acetylglucosamine-L-ala-D-glu-meso-2-6-diaminopimeloyl-D-ala-D-ala + two linked disacharide pentapeptide murein units (uncrosslinked, middle of chain) <-> Bactoprenyl diphosphate + three linked disacharide pentapeptide murein units (uncrosslinked, middle of chain) | cytosol | - | - | -
rxn08889: murein crosslinking transpeptidase 1A:(A2pm->D-ala) (periplasm) | three linked disacharide pentapeptide murein units (uncrosslinked, middle of chain) <-> 2 D-Alanine + three disacharide linked murein units (pentapeptide crosslinked tetrapeptide (A2pm->D-ala) tetrapeptide corsslinked tetrapeptide (A2pm->D-ala)) (middle of chain) | cytosol | - | - | -
rxn08890: murein D,D-carboxypeptidase (murein5px4p) (periplasm) | H2O + two disacharide linked murein units, pentapeptide crosslinked tetrapeptide (A2pm->D-ala) (middle of chain) <-> D-Alanine + two disacharide linked murein units, tetrapeptide corsslinked tetrapeptide (A2pm->D-ala) (middle of chain) | cytosol | 3.4.16.4 | - | -
rxn08891: murein D,D-carboxypeptidase (murein5px4px4p) (periplasm) | H2O + three disacharide linked murein units (pentapeptide crosslinked tetrapeptide (A2pm->D-ala) tetrapeptide corsslinked tetrapeptide (A2pm->D-ala)) (middle of chain) <-> D-Alanine + three disacharide linked murein units (tetrapeptide crosslinked tetrapeptide (A2pm->D-ala) & tetrapeptide corsslinked tetrapeptide (A2pm->D-ala)) (middle of chain) | cytosol | 3.4.16.4 | - | -
rxn08892: murein D,D-carboxypeptidase (murein5p5p) (periplasm) | H2O + two linked disacharide pentapeptide murein units (uncrosslinked, middle of chain) <-> D-Alanine + two linked disacharide pentapeptide and tetrapeptide murein units (uncrosslinked, middle of chain) | cytosol | 3.4.16.4 | - | -
rxn08893: murein D,D-carboxypeptidase (murein5p4p) (periplasm) | H2O + two linked disacharide pentapeptide and tetrapeptide murein units (uncrosslinked, middle of chain) <-> D-Alanine + two linked disacharide tetrapeptide murein units (uncrosslinked, middle of chain) | cytosol | 3.4.16.4 | - | -
rxn08894: murein D,D-carboxypeptidase (murein5p3p) (periplasm) | H2O + two linked disacharide pentapeptide and tripeptide murein units (uncrosslinked, middle of chain) <-> D-Alanine + two linked disacharide tetrapeptide and tripeptide murein units (uncrosslinked, middle of chain) | cytosol | 3.4.16.4 | - | -
rxn08929: murein L,D-carboxypeptidase (murein4p3p) (periplasm) | H2O + two linked disacharide tetrapeptide and tripeptide murein units (uncrosslinked, middle of chain) <-> D-Alanine + two linked disacharide tripeptide murein units (uncrosslinked, middle of chain) | cytosol | 3.4.17.13 | - | -
rxn08897: murein D,D-endopeptidase (murein5px4p) (periplasm) | H2O + two disacharide linked murein units, pentapeptide crosslinked tetrapeptide (A2pm->D-ala) (middle of chain) <-> two linked disacharide pentapeptide and tetrapeptide murein units (uncrosslinked, middle of chain) | cytosol | - | - | -
rxn03902: UDPMurAc(oyl-L-Ala-D-gamma-Glu-L-Lys-D-Ala-D-Ala):undecaprenyl- | Undecaprenylphosphate + UDP-N-acetylmuramoyl-L-alanyl-D-glutamyl-L-lysyl-D-alanyl-D-alanine <-> UMP + N-acetylmuramoyl-L-alanyl-D-glutamyl-L-lysyl-D-alanyl-D-alanine-diphosphoundecaprenol | cytosol | 2.7.8.13 | - | -
rxn03405: UDP-N-acetylglucosamine-N-acetylmuramyl-(pentapeptide)pyrophosphoryl-undecaprenol N-acetylglucosamine transferase | UDP-N-acetylglucosamine + N-acetylmuramoyl-L-alanyl-D-glutamyl-L-lysyl-D-alanyl-D-alanine-diphosphoundecaprenol <-> UDP + Undecaprenyl-diphospho-N-acetylmuramoyl-(N-acetylglucosamine)-L-alanyl-D-glutamyl-L-lysyl-D-alanyl-D-alanine | cytosol | 2.4.1.227 | - | -